Organism: Pyrus bretschneideri
Source: PlantRegMap
Method: promoter motif matches that lie in conserved elements or pass the FunTFBS conservation filter

Targets with a functional binding site (FunTFBS) (3):
Pbr023350.1, Pbr037885.1, Pbr019687.1

Targets with a motif in a conserved element (23):
Pbr000319.1, Pbr005728.1, Pbr005814.1, Pbr005914.1, Pbr010227.1, Pbr013949.1, Pbr015358.1, Pbr017661.1, Pbr018582.1, Pbr019373.1, Pbr021042.1, Pbr022408.1, Pbr026597.1, Pbr027418.1, Pbr028398.1, Pbr030882.2, Pbr031110.1, Pbr031269.1, Pbr031648.1, Pbr033028.1, Pbr035825.1, Pbr037674.1, Pbr038608.1

Regulon: Pbr010517.1 targets
